Organism: Bradyrhizobium lablabi. Proteins placed by automatic annotation (unreviewed entries).

Member: L-erythrulose-1-phosphate isomerase (EC 5.3.1.33). Genes: tpiA (CQ14_32265, A0A0R3MZS3), tpiA (SAMN05444159_7355, A0A1M7F1T6)
  L-erythrulose 1-phosphate = D-erythrulose 4-phosphate [RHEA:49588]

Pathway: erythritol degradation (carbohydrate metabolism) in Bradyrhizobium lablabi.
